Thymidylate biosynthesis in Ehrlichia chaffeensis Arkansas

Genome GCF_000013145.1 (Alphaproteobacteria); 4 of 7 orthologous groups present.

- Dcd, dCTP deaminase (COG0717; EC 3.5.4.13): ECH_RS01185 (WP_011452519.1, 187 aa)
  dCTP + H2O + H(+) = dUTP + NH4(+)
- Dut, dUTP pyrophosphatase (dUTPase) (COG0756; EC 3.6.1.23): ECH_RS02090 (WP_226988437.1, 147 aa)
  dUTP + H2O = dUMP + diphosphate + H(+)
- ThyX, Thymidylate synthase, FAD-dependent (COG1351; EC 2.1.1.148): ECH_RS01285 (WP_044148026.1, 284 aa)
  dUMP + (6R)-5,10-methylene-5,6,7,8-tetrahydrofolate + NADPH + H(+) = dTMP + (6S)-5,6,7,8-tetrahydrofolate + NADP(+)
- Tmk, Thymidylate kinase (COG0125; EC 2.7.4.9): ECH_RS00965 (WP_006010009.1, 202 aa)
  dTMP + ATP = dTDP + ADP
Not found in this genome: NrdD (COG1328), Dut2 (COG4508), ThyA (COG0207)
